GDP-L-fucose biosynthesis via de novo pathway in Monosiga brevicollis

Class: Nucleotide-sugar biosynthesis. Proteins placed by automatic annotation (unreviewed entries).

Other members. Genes: MONBRDRAFT_34882 (A9UQV2)
